L-phenylalanine biosynthesis in Ktedonospora formicarum

Class: Amino-acid biosynthesis. Proteins placed by automatic annotation (unreviewed entries).

Sub-pathway: phenylpyruvate from prephenate
Step 1 of 1: prephenate dehydratase (EC 4.2.1.51). Genes: pheA (KSX_32490, A0A8J3MSP9)
  prephenate + H(+) = 3-phenylpyruvate + CO2 + H2O [RHEA:21648]
